Solute transport > carrier-mediated transport > DMT superfamily > glutathione transporter (CLT)
Gossypium hirsutum, MapMan bin assignment (PLAZA 5.0)

Identifier: 24.2.1.3
Parent bin: Solute transport > carrier-mediated transport > DMT superfamily

Genes assigned to this bin (8):
- Gohir.A05G218600
- Gohir.A09G110501
- Gohir.A13G218500
- Gohir.D05G221300
- Gohir.D09G106860
- Gohir.D09G106920
- Gohir.D09G106980
- Gohir.D13G222200
